Predicted complex CNN1-RNF150
Organism: Homo sapiens
Complex Portal accession: CPX-15879

Components:
CNN1 (Calponin-1, UniProt P51911)
RNF150 (RING finger protein 150, UniProt Q9ULK6)

hu.MAP: huMAP3_12168.1
Evidence: machine learning method evidence used in automatic assertion (ECO:0008004)